Pathway: Methane metabolism - Mangrovibacter phragmitis
KEGG pathway mphg00680
Organism: Mangrovibacter phragmitis (Prokaryotes > Bacteria > Enterobacteria > Mangrovibacter)
The steps and any description are KEGG's general ones. This genome's genes are matched to them by orthology.
Class: Metabolism > Energy metabolism

Methane is metabolized principally by methanotrophs and methanogens in the global carbon cycle. Methanotrophs consume methane as the only source of carbon, while methanogens produce methane as a metabolic byproduct. Methylotrophs, which are microorganisms that can obtain energy for growth by oxidizing one-carbon compounds, such as methanol and methane, are situated between methanotrophs and methanogens. Methanogens can obtain energy for growth by converting a limited number of substrates to methane under anaerobic conditions. Three types of methanogenic pathways are known: CO2 to methane, methanol to methane, and acetate to methane. Methanogens use 2-mercaptoethanesulfonate (CoM; coenzyme M) as the terminal methyl carrier in methanogenesis and have four enzymes for CoM biosynthesis. Coenzyme B-Coenzyme M heterodisulfide reductase (Hdr), requiring for the final reaction steps of methanogenic pathway, is divided into two types: cytoplasmic HdrABC in most methanogens and membrane-bound HdrED in Methanosarcina species. In methanotrophs and methyltrophs methane is oxidized to form formaldehyde, which is at the diverging point for further oxidation to CO2 for energy source and assimilation for biosynthesis. There are three pathways that convert formaldehyde to C2 or C3 compounds: serine pathway, ribulose monophosphate pathway, and xylulose monophosphate pathway. The first two pathways are found in prokaryotes and the third is found in yeast. As a special case of methylotrophs, various amines can be used as carbon sources in trimethylamine metabolism.

## Serine biosynthesis, glycerate-3P => serine (module M00020, complete in this genome)
1. 3-Phospho-D-glycerate => 3-Phosphonooxypyruvate. 3-Phospho-D-glycerate + NAD+ <=> 3-Phosphonooxypyruvate + NADH + H+ (R01513, EC 1.1.1.95). Catalysed by D-3-phosphoglycerate dehydrogenase / 2-oxoglutarate reductase: serA (MPHASIOC01_003321).
2. 3-Phosphonooxypyruvate => O-Phospho-L-serine. O-Phospho-L-serine + 2-Oxoglutarate <=> 3-Phosphonooxypyruvate + L-Glutamate (R04173, EC 2.6.1.52). Catalysed by phosphoserine aminotransferase: serC (MPHASIOC01_000591), MPHASIOC01_002091.
3. O-Phospho-L-serine => L-Serine. O-Phospho-L-serine + H2O <=> L-Serine + Orthophosphate (R00582, EC 3.1.3.3). Catalysed by phosphoserine phosphatase: serB (MPHASIOC01_004595).

## Formaldehyde assimilation, xylulose monophosphate pathway (module M00344, partly present)
1. Formaldehyde => Glycerone. Reaction R01440. No gene is listed for this step.
2. Glycerone => Glycerone phosphate. Reaction R01011. No gene is listed for this step.
3. Glycerone phosphate <=> D-Fructose 1,6-bisphosphate. D-Fructose 1,6-bisphosphate <=> Glycerone phosphate + D-Glyceraldehyde 3-phosphate (R01068, EC 4.1.2.13). Catalysed by fructose-bisphosphate aldolase, class II: MPHASIOC01_000187, MPHASIOC01_000188, fbaA (MPHASIOC01_003328), MPHASIOC01_004786; fructose-bisphosphate aldolase, class I: fbaB (MPHASIOC01_002339).
4. D-Fructose 1,6-bisphosphate => D-Fructose 6-phosphate. D-Fructose 1,6-bisphosphate + H2O <=> D-Fructose 6-phosphate + Orthophosphate (R00762, EC 3.1.3.11). Catalysed by fructose-1,6-bisphosphatase II: glpX (MPHASIOC01_005315); fructose-1,6-bisphosphatase I: fbp (MPHASIOC01_004895).

## Further reactions
- Glycine => L-Serine. 5,10-Methylenetetrahydrofolate + Glycine + H2O <=> Tetrahydrofolate + L-Serine (R00945, EC 2.1.2.1). Catalysed by glycine hydroxymethyltransferase: glyA (MPHASIOC01_002834).
- 2-Phospho-D-glycerate <=> Phosphoenolpyruvate. 2-Phospho-D-glycerate <=> Phosphoenolpyruvate + H2O (R00658, EC 4.2.1.11). Catalysed by enolase 1/2/3: eno (MPHASIOC01_000148), eno (MPHASIOC01_003196).
- Phosphoenolpyruvate => Oxaloacetate. Orthophosphate + Oxaloacetate <=> H2O + Phosphoenolpyruvate + CO2 (R00345, EC 4.1.1.31). Catalysed by phosphoenolpyruvate carboxylase: ppc (MPHASIOC01_005297).
- Oxaloacetate => (S)-Malate. (S)-Malate + NAD+ <=> Oxaloacetate + NADH + H+ (R00342, EC 1.1.1.37). Catalysed by malate dehydrogenase: mdh (MPHASIOC01_003723).
- Acetate <=> Acetyl phosphate. ATP + Acetate <=> ADP + Acetyl phosphate (R00315, EC 2.7.2.1). Catalysed by acetate kinase: ackA (MPHASIOC01_002619).
- Acetyl phosphate <=> Acetyl-CoA. Acetyl-CoA + Orthophosphate <=> CoA + Acetyl phosphate (R00230, EC 2.3.1.8). Catalysed by phosphate acetyltransferase: pta (MPHASIOC01_002620).
- Acetate <=> Acetyl-CoA. ATP + Acetate + CoA <=> AMP + Diphosphate + Acetyl-CoA (R00235, EC 6.2.1.1). Catalysed by acetyl-CoA synthetase: acs (MPHASIOC01_005069).
- (2R)-3-Sulfolactate => 3-Sulfopyruvate. (2R)-3-Sulfolactate + NAD+ <=> 3-Sulfopyruvate + NADH + H+ (R07136, EC 1.1.1.37). Catalysed by malate dehydrogenase: mdh.
- D-Fructose 6-phosphate => D-Fructose 1,6-bisphosphate. ATP + D-Fructose 6-phosphate <=> ADP + D-Fructose 1,6-bisphosphate (R00756, EC 2.7.1.11). Catalysed by 6-phosphofructokinase 1: MPHASIOC01_004789, pfkA (MPHASIOC01_005322); 6-phosphofructokinase 2: pfkB (MPHASIOC01_001025).
- L-Serine => 5,10-Methylenetetrahydromethanopterin. L-Serine + 5,6,7,8-Tetrahydromethanopterin <=> 5,10-Methylenetetrahydromethanopterin + Glycine + H2O (R09099, EC 2.1.2.1). Catalysed by glycine hydroxymethyltransferase: glyA.
- 2-Phospho-D-glycerate <=> 3-Phospho-D-glycerate (R01518, EC 5.4.2.11, 5.4.2.12). Catalysed by 2,3-bisphosphoglycerate-dependent phosphoglycerate mutase: gpmA (MPHASIOC01_000425); 2,3-bisphosphoglycerate-independent phosphoglycerate mutase: gpmM (MPHASIOC01_005374); 2,3-bisphosphoglycerate-dependent phosphoglycerate mutase: gpmB (MPHASIOC01_004588).
- Formate => CO2. Formate + NAD+ <=> H+ + CO2 + NADH (R00519, EC 1.17.1.9). Catalysed by formate dehydrogenase major subunit: fdnG (MPHASIOC01_000201); formate dehydrogenase iron-sulfur subunit: fdxH (MPHASIOC01_000200), fdxH (MPHASIOC01_001659); formate dehydrogenase subunit gamma: fdoI (MPHASIOC01_000199), fdoI (MPHASIOC01_001658).
- CO2 => Formate. CO2 + Hydrogen <=> Formate (R12754, EC 1.17.98.5). Catalysed by formate dehydrogenase (hydrogenase) / hydrogen-dependent carbon dioxide reductase: fdhF (MPHASIOC01_003986), fdhF (MPHASIOC01_005068).
- Pyruvate => Phosphoenolpyruvate. ATP + Pyruvate + H2O <=> AMP + Phosphoenolpyruvate + Orthophosphate (R00199, EC 2.7.9.2). Catalysed by pyruvate, water dikinase: ppsA (MPHASIOC01_001060).
- S-(Hydroxymethyl)glutathione => S-Formylglutathione. S-(Hydroxymethyl)glutathione + NAD+ <=> S-Formylglutathione + NADH + H+ (R06983, EC 1.1.1.284). Catalysed by S-(hydroxymethyl)glutathione dehydrogenase / alcohol dehydrogenase: MPHASIOC01_000309.
- S-Formylglutathione => Formate. S-Formylglutathione + H2O <=> Formate + Glutathione (R00527, EC 3.1.2.12). Catalysed by S-formylglutathione hydrolase: fghA (MPHASIOC01_000310).

## Modules complete in this genome
- Serine biosynthesis, glycerate-3P => serine (M00020)
